Pararhizobium sp. A13
=====================

Carbohydrate-active enzymes of this genome, by CAZy family (locus or protein name [GenBank protein]).
Taxonomy ID: 3133975
Lineage: cellular organisms; Bacteria; Pseudomonadati; Pseudomonadota; Alphaproteobacteria; Hyphomicrobiales; Rhizobiaceae; Rhizobium/Agrobacterium group; Pararhizobium; unclassified Pararhizobium
Glycoside Hydrolases (GH) in 60 proteins; GlycosylTransferases (GT) in 71 proteins; Carbohydrate Esterases (CE) in 4 proteins; Carbohydrate-Binding Modules (CBM) in 8 proteins

GH1
  WI754_01820 [WYB13548.1]
  WI754_28150 [WYB15880.1]
GH2
  WI754_17250 [WYB12450.1]
  WI754_29435 [WYB17012.1]
GH3
  WI754_14645 (NagZ) [WYB11982.1]
GH4
  WI754_04190 [WYB13976.1]
  WI754_04165 [WYB13971.1]
GH8
  WI754_30605 [WYB16875.1]
GH13
  WI754_20065 [WYB12959.1]
  WI754_08750 [WYB15238.1]
GH15
  WI754_29570 [WYB17036.1]
GH16
  WI754_09130 [WYB14868.1]
  WI754_09175 [WYB14877.1]
  WI754_27420 [WYB15752.1]
GH19
  WI754_11865 [WYB11461.1]
  WI754_11410 [WYB11377.1]
GH20
  WI754_29945 [WYB16757.1]
  WI754_02395 [WYB13652.1]
GH23
  WI754_12010 [WYB11490.1]
  WI754_18455 [WYB12668.1]
  WI754_18485 [WYB12673.1]
  WI754_27350 [WYB15739.1]
  WI754_19540 [WYB12862.1]
  WI754_27330 [WYB15735.1]
GH25
  WI754_18505 [WYB12677.1]
  WI754_29345 [WYB16994.1]
  WI754_10095 [WYB15049.1]
GH26
  WI754_00600 [WYB13321.1]
  WI754_00575 [WYB13316.1]
GH32
  WI754_22905 [WYB16221.1]
  WI754_14170 [WYB11892.1]
  WI754_24040 [WYB16414.1]
GH33
  WI754_26945 [WYB15666.1]
GH42
  WI754_20200 [WYB12981.1]
  WI754_26075 [WYB15515.1]
GH43+CBM91
  WI754_17210 [WYB12442.1]
GH51
  WI754_25170 [WYB15367.1]
GH91
  WI754_22910 [WYB16222.1]
GH94
  WI754_25320 [WYB16635.1]
GH102
  WI754_04680 [WYB14064.1]
GH103
  WI754_06280 [WYB15205.1]
  WI754_04470 [WYB14026.1]
  WI754_18510 [WYB12678.1]
  WI754_01410 [WYB13470.1]
GH104
  WI754_14925 [WYB12033.1]
GH105
  WI754_21380 [WYB13200.1]
  WI754_26015 [WYB15505.1]
GH127
  WI754_23450 [WYB16317.1]
GH144
  WI754_18890 [WYB12747.1]
  WI754_25315 [WYB16634.1]
GH154
  WI754_28440 [WYB15929.1]
GH191
  WI754_05645 [WYB14243.1]
GHnc
  WI754_05975 [WYB14306.1]
  WI754_14175 [WYB11893.1]
  WI754_08620 [WYB14772.1]
GT1
  WI754_21140 [WYB13154.1]
  WI754_21150 [WYB13156.1]
  WI754_02645 [WYB13689.1]
  WI754_02615 [WYB13684.1]
GT2
  WI754_08010 [WYB14662.1]
  WI754_11610 [WYB11412.1]
  WI754_27150 [WYB15704.1]
  WI754_09190 [WYB14880.1]
  WI754_29065 [WYB16943.1]
  WI754_09160 [WYB14874.1]
  WI754_08695 [WYB14787.1]
  WI754_24365 [WYB16472.1]
  WI754_09200 [WYB14882.1]
  WI754_29010 (fragment) [WYB16933.1]
  WI754_00590 [WYB13319.1]
  WI754_26405 [WYB15572.1]
  WI754_29040 [WYB16939.1]
  WI754_24360 [WYB16471.1]
  WI754_25490 [WYB15418.1]
  WI754_09155 [WYB14873.1]
  WI754_29015 (fragment) [WYB16934.1]
  WI754_25480 [WYB15416.1]
  WI754_09165 [WYB14875.1]
  WI754_29075 [WYB16945.1]
  WI754_26885 [WYB15655.1]
  WI754_30595 (BcsA) [WYB16873.1]
  WI754_19490 [WYB12852.1]
GT2+GT4
  WI754_26370 [WYB15566.1]
GT4
  WI754_19485 [WYB12851.1]
  WI754_12930 [WYB11663.1]
  WI754_16420 [WYB12301.1]
  WI754_21190 [WYB13163.1]
  WI754_26380 [WYB15567.1]
  WI754_26430 [WYB15576.1]
  WI754_29070 [WYB16944.1]
  WI754_07630 [WYB14591.1]
  WI754_27160 (fragment) [WYB15706.1]
  WI754_25790 [WYB15467.1]
  WI754_12945 [WYB11666.1]
  WI754_26415 [WYB15574.1]
  WI754_21145 [WYB13155.1]
  WI754_19480 [WYB12850.1]
  WI754_27195 [WYB15713.1]
GT5
  WI754_01590 (GlgA) [WYB13503.1]
  WI754_29295 (GlgA) [WYB16986.1]
GT8
  WI754_01000 [WYB13392.1]
GT19
  WI754_14555 (LpxB) [WYB11965.1]
GT21
  WI754_17005 [WYB12405.1]
GT26
  WI754_29000 [WYB16931.1]
  WI754_08705 [WYB14789.1]
GT28
  WI754_18395 (MurG) [WYB12657.1]
GT30
  WI754_09710 (WaaA) [WYB14978.1]
GT35
  WI754_01575 [WYB13500.1]
  WI754_30495 [WYB16856.1]
GT41
  WI754_19100 [WYB15330.1]
  WI754_09110 [WYB14865.1]
GT51
  WI754_11365 [WYB11369.1]
  WI754_05315 [WYB14179.1]
  WI754_03790 (MtgA) [WYB15185.1]
  WI754_13510 [WYB11771.1]
  WI754_30585 (PbpC) [WYB16871.1]
  WI754_24645 [WYB16619.1]
GT83
  WI754_11600 [WYB11410.1]
GT84+GH189+GH94
  WI754_03870 [WYB13916.1]
GT107
  WI754_08115 [WYB14683.1]
GT119
  WI754_18400 (FtsW) [WYB12658.1]
GTnc
  WI754_26425 [WYB15575.1]
  WI754_27125 [WYB15699.1]
  WI754_09875 [WYB15008.1]
  WI754_29080 [WYB16946.1]
CE4
  WI754_24480 (PuuE) [WYB16494.1]
  WI754_20250 (PuuE) [WYB12990.1]
CE9
  WI754_05210 (NagA) [WYB14159.1]
CE11
  WI754_18350 (LpxC) [WYB15318.1]
CBM4+GH9
  WI754_20035 [WYB12955.1]
CBM48+GH13
  WI754_01580 (GlgB) [WYB13501.1]
  WI754_01615 (GlgX) [WYB13508.1]
CBM50
  WI754_04890 (LysM) [WYB14104.1]
  WI754_01380 [WYB13464.1]
  WI754_12325 [WYB11549.1]
CBM50+CBM50
  WI754_14700 [WYB11991.1]